Organism: Pan troglodytes

Receptors in cell-cell communication lists:
IL15RA: listed by ConnectomeDB2025; inferred from the human pair; PMID 15265897
IL2RB (Interleukin-2 receptor subunit beta): listed by ConnectomeDB2025; inferred from the human pair; PMID 8026467
IL2RG: listed by ConnectomeDB2025; inferred from the human pair; PMID 8568232

Ligand: IL15